L-tryptophan biosynthesis in Ferrovum myxofaciens

Class: Amino-acid biosynthesis. Proteins placed by automatic annotation (unreviewed entries).

Sub-pathway: L-tryptophan from chorismate
Step 1 of 5: anthranilate synthase (EC 4.1.3.27). Genes: trpE (FEMY_14930, A0A859A7R6)
  chorismate + L-glutamine = anthranilate + pyruvate + L-glutamate + H(+) [RHEA:21732]
Step 2 of 5: anthranilate phosphoribosyltransferase (EC 2.4.2.18). Genes: trpD (FEMY_03660, A0A149W109)
  N-(5-phospho-beta-D-ribosyl)anthranilate + diphosphate = 5-phospho-alpha-D-ribose 1-diphosphate + anthranilate [RHEA:11768]
Step 3 of 5: phosphoribosylanthranilate isomerase (EC 5.3.1.24). Genes: trpF (FEMY_04180, A0A149W0S9)
  N-(5-phospho-beta-D-ribosyl)anthranilate = 1-(2-carboxyphenylamino)-1-deoxy-D-ribulose 5-phosphate [RHEA:21540]
Step 4 of 5: indole-3-glycerol-phosphate synthase (EC 4.1.1.48). Genes: trpC (FEMY_03670, A0A149W0Y6)
  1-(2-carboxyphenylamino)-1-deoxy-D-ribulose 5-phosphate + H(+) = (1S,2R)-1-C-(indol-3-yl)glycerol 3-phosphate + CO2 + H2O [RHEA:23476]
Step 5 of 5: tryptophan synthase (EC 4.2.1.20). Genes: trpA (FEMY_04200, A0A859ABK3), trpB (FEMY_04190, A0A8F3DTW6)
  (1S,2R)-1-C-(indol-3-yl)glycerol 3-phosphate + L-serine = D-glyceraldehyde 3-phosphate + L-tryptophan + H2O [RHEA:10532]
